FMN biosynthesis in Deinococcus proteolyticus MRP

Class: Cofactor biosynthesis. Proteins placed by automatic annotation (unreviewed entries).

Sub-pathway: FMN from riboflavin (ATP route)
Step 1 of 1: riboflavin kinase (EC 2.7.1.26); FAD synthase (EC 2.7.7.2). Genes: Deipr_0334 (F0RJG3)
  riboflavin + ATP = FMN + ADP + H(+) [RHEA:14357]
  FMN + ATP + H(+) = FAD + diphosphate [RHEA:17237]
